Pentose phosphate pathway in Myxococcus xanthus DK 1622

Class: Carbohydrate degradation. Proteins placed by automatic annotation (unreviewed entries).

Sub-pathway: D-ribose 5-phosphate from D-ribulose 5-phosphate (non-oxidative stage)
Step 1 of 1: ribose-5-phosphate isomerase (EC 5.3.1.6). Genes: rpiA (MXAN_5489, Q1D141)
  aldehydo-D-ribose 5-phosphate = D-ribulose 5-phosphate [RHEA:14657]

Sub-pathway: D-ribulose 5-phosphate from D-glucose 6-phosphate (oxidative stage)
Step 1 of 3: glucose-6-phosphate dehydrogenase (NADP(+)) (EC 1.1.1.49); glucose-6-phosphate dehydrogenase [NAD(P)(+)] (EC 1.1.1.363). Genes: zwf (MXAN_0953, Q1DDQ9)
  D-glucose 6-phosphate + NADP(+) = 6-phospho-D-glucono-1,5-lactone + NADPH + H(+) [RHEA:15841]
Step 2 of 3: 6-phosphogluconolactonase (EC 3.1.1.31). Genes: pgl (MXAN_0952, Q1DDR0)
  6-phospho-D-glucono-1,5-lactone + H2O = 6-phospho-D-gluconate + H(+) [RHEA:12556]
Step 3 of 3: phosphogluconate dehydrogenase (NADP(+)-dependent, decarboxylating) (EC 1.1.1.44). Genes: gnd (MXAN_0951, Q1DDR1)
  6-phospho-D-gluconate + NADP(+) = D-ribulose 5-phosphate + CO2 + NADPH [RHEA:10116]
